Organism: Clostridium butyricum E4 str. BoNT E BL5262. Proteins placed by automatic annotation (unreviewed entries).

Sub-pathway: sulfite from sulfate
Step 1 of 3: sulfate adenylyltransferase (EC 2.7.7.4). Genes: cysD (CLP_2258, C4IIM2)
  sulfate + ATP + H(+) = adenosine 5'-phosphosulfate + diphosphate [RHEA:18133]

Pathway: hydrogen sulfide biosynthesis (sulfur metabolism) in Clostridium butyricum E4 str. BoNT E BL5262.
